EMBL GEMs Kaistia granuli DSM 23481 Ko04: Arginine and proline metabolism
Organism: Kaistia granuli DSM 23481 Ko04
32 reactions and 33 genes.
The model file names no subsystems; reactions are grouped by the subsystem or pathway that their identifiers have in BiGG, VMH, KEGG or MetaCyc, so a group may be only a fragment of its pathway.

reaction | equation | compartment | EC | gene rule | PMID
ACODA: Acetylornithine deacetylase | N2-Acetyl-L-ornithine + H2O → Acetate + Ornithine | cytosol | 3.5.1.16 | WP_018181366.1 | -
OCBT: Ornithine carbamoyltransferase | Carbamoyl phosphate + Ornithine ⇌ L-Citrulline + H+ + Phosphate | cytosol | 2.1.3.3 | WP_018182013.1 | -
ARGSS: Argininosuccinate synthase | L-Aspartate + ATP + L-Citrulline → AMP + N(omega)-(L-Arginino)succinate + H+ + Diphosphate | cytosol | 6.3.4.5 | WP_018184768.1 or WP_026303993.1 | -
ARGSL: Argininosuccinate lyase | N(omega)-(L-Arginino)succinate ⇌ L-Arginine + Fumarate | cytosol | 4.3.2.1 | WP_018183335.1 | -
ARGDC: Arginine decarboxylase | L-Arginine + H+ → Agmatine + CO2 | cytosol | 4.1.1.19 | WP_018183393.1 | -
AGMT: Agmatinase | Agmatine + H2O → Putrescine + Urea | cytosol | 3.5.3.11 | WP_018183943.1 | -
PTRCTA: Putrescine Transaminase | 2-Oxoglutarate + Putrescine → 4-Aminobutanal + L-Glutamate | cytosol | 2.6.1.82 | - | -
ABUTD: Aminobutyraldehyde dehydrogenase | 4-Aminobutanal + H2O + Nicotinamide adenine dinucleotide → 4-Aminobutanoate + 2 H+ + Nicotinamide adenine dinucleotide - reduced | cytosol | 1.2.1.3 | WP_018184859.1 | -
ACGS: N-acetylglutamate synthase | Acetyl-CoA + L-Glutamate → N-Acetyl-L-glutamate + Coenzyme A + H+ | cytosol | 2.3.1.1 | WP_018183440.1 | -
ACGK: Acetylglutamate kinase | N-Acetyl-L-glutamate + ATP → N-Acetyl-L-glutamyl 5-phosphate + ADP | cytosol | 2.7.2.8 | WP_018184821.1 | -
AGPR: N-acetyl-g-glutamyl-phosphate reductase | N-Acetyl-L-glutamate 5-semialdehyde + Nicotinamide adenine dinucleotide phosphate + Phosphate ⇌ N-Acetyl-L-glutamyl 5-phosphate + H+ + Nicotinamide adenine dinucleotide phosphate - reduced | cytosol | 1.2.1.38 | WP_018181539.1 | -
ACOTA: Acetylornithine transaminase | N2-Acetyl-L-ornithine + 2-Oxoglutarate ⇌ N-Acetyl-L-glutamate 5-semialdehyde + L-Glutamate | cytosol | 2.6.1.11 | WP_018182012.1 | -
NACODA: N-acetylornithine deacetylase | N-Acetyl-L-glutamate 5-semialdehyde + H2O → Acetate + L-Glutamate 5-semialdehyde | cytosol | - | WP_018181366.1 | -
G5SADs: L-glutamate 5-semialdehyde dehydratase (spontaneous) | L-Glutamate 5-semialdehyde → 1-Pyrroline-5-carboxylate + H+ + H2O | cytosol | - | none (spontaneous) | -
P5CD: 1-pyrroline-5-carboxylate dehydrogenase | 1-Pyrroline-5-carboxylate + 2 H2O + Nicotinamide adenine dinucleotide → L-Glutamate + H+ + Nicotinamide adenine dinucleotide - reduced | cytosol | 1.5.1.12 | WP_018184177.1 | -
GLU5K: Glutamate 5-kinase | ATP + L-Glutamate → ADP + L-Glutamate 5-phosphate | cytosol | 2.7.2.11 | WP_018183088.1 | -
G5SD: Glutamate-5-semialdehyde dehydrogenase | L-Glutamate 5-phosphate + H+ + Nicotinamide adenine dinucleotide phosphate - reduced → L-Glutamate 5-semialdehyde + Nicotinamide adenine dinucleotide phosphate + Phosphate | cytosol | 1.2.1.41 | WP_018183087.1 | -
UNK3: 2-keto-4-methylthiobutyrate transamination | L-Glutamate + 2-keto-4-methylthiobutyrate → 2-Oxoglutarate + L-Methionine | cytosol | 2.6.1.5, 2.6.1.57 | WP_018182867.1 | -
ORNTA: Ornithine transaminase | 2-Oxoglutarate + Ornithine → L-Glutamate + L-Glutamate 5-semialdehyde | cytosol | 2.6.1.13 | WP_018182012.1 | -
P5CR: Pyrroline-5-carboxylate reductase | 1-Pyrroline-5-carboxylate + 2 H+ + Nicotinamide adenine dinucleotide phosphate - reduced → Nicotinamide adenine dinucleotide phosphate + L-Proline | cytosol | 1.5.1.2 | WP_018183704.1 | -
PROD2: Proline dehydrogenase | Flavin adenine dinucleotide oxidized + L-Proline → 1-Pyrroline-5-carboxylate + Flavin adenine dinucleotide reduced + H+ | cytosol | 1.5.99.8 | WP_018184177.1 | -
ORNCD: Ornithine cyclodeaminase | Ornithine → Ammonium + L-Proline | cytosol | 4.3.1.12 | WP_040878506.1 | -
ORNDC: Ornithine Decarboxylase | H+ + Ornithine → CO2 + Putrescine | cytosol | 4.1.1.17 | WP_018181443.1 or WP_018183538.1 | -
AMPTASEPG: Aminopeptidase (pro-gly) | H2O + L-Prolinylglycine → Glycine + L-Proline | cytosol | - | WP_018184165.1 or WP_026304520.1 or WP_083931288.1 | -
CBPS: Carbamoyl-phosphate synthase (glutamine-hydrolysing) | 2 ATP + L-Glutamine + H2O + Bicarbonate → 2 ADP + Carbamoyl phosphate + L-Glutamate + 2 H+ + Phosphate | cytosol | 6.3.5.5 | WP_018183628.1 or WP_018183640.1 or (WP_018183628.1 and WP_018183640.1) | -
GHBDHx: Gamma-hydroxybutyrate dehydrogenase (NADH) | H+ + Nicotinamide adenine dinucleotide - reduced + Succinic semialdehyde ⇌ Gamma-hydroxybutyrate + Nicotinamide adenine dinucleotide | cytosol | 1.1.1.61 | WP_018181461.1 | -
MTRK: 5-methylthioribose kinase | 5-Methylthio-D-ribose + ATP → ADP + H+ + 5-Methylthio-5-deoxy-D-ribose 1-phosphate | cytosol | 2.7.1.100 | WP_018181199.1 | -
MTRI: 5-methylthioribose-1-phosphate isomerase | 5-Methylthio-5-deoxy-D-ribose 1-phosphate ⇌ 5-Methylthio-5-deoxy-D-ribulose 1-phosphate | cytosol | 5.3.1.23 | WP_018181199.1 or WP_018182413.1 | -
MDRPD: 5-Methylthio-5-deoxy-D-ribulose 1-phosphate dehydratase | 5-Methylthio-5-deoxy-D-ribulose 1-phosphate → H2O + 2,3-diketo-5-methylthio-1-phosphopentane | cytosol | 4.2.1.109 | - | -
DKMPPD3: 2,3-diketo-5-methylthio-1-phosphopentane degradation reaction | 3 H2O + 2 Nicotinamide adenine dinucleotide + 2,3-diketo-5-methylthio-1-phosphopentane → Formate + 4 H+ + 2 Nicotinamide adenine dinucleotide - reduced + Phosphate + 2-keto-4-methylthiobutyrate | cytosol | - | - | -
SSALx: Succinate-semialdehyde dehydrogenase (NAD) | H2O + Nicotinamide adenine dinucleotide + Succinic semialdehyde → 2 H+ + Nicotinamide adenine dinucleotide - reduced + Succinate | cytosol | 1.2.1.24 | WP_018181461.1 or WP_018183767.1 or WP_018183942.1 | -
SSALy: Succinate-semialdehyde dehydrogenase (NADP) | H2O + Nicotinamide adenine dinucleotide phosphate + Succinic semialdehyde → 2 H+ + Nicotinamide adenine dinucleotide phosphate - reduced + Succinate | cytosol | 1.2.1.79 | WP_018182476.1 or WP_018183767.1 or WP_018183942.1 or WP_018184558.1 or WP_026304456.1 | -